One subsystem of Zygosaccharomyces_rouxii (Yeast-Species-GEMs, models), a genome-scale metabolic model of Zygosaccharomyces rouxii: 69 reactions and 8 genes.

- 3-oxooctadecanoyl-CoA + CoA => acetyl-CoA + palmitoyl-CoA in the peroxisome. acetyl-CoA C-acyltransferase (palmitoyl-CoA) (EC 2.3.1.16), encoded by POT1.
- oxygen + palmitoyl-CoA => hexadec-2-enoyl-CoA + hydrogen peroxide in the peroxisome. acyl-CoA oxidase (hexadecanoyl-CoA) (EC 1.3.3.6), encoded by POX1.
- H2O + palmitoyl-CoA => CoA + H+ + palmitate in the peroxisome. peroxisomal acyl-CoA thioesterase (EC 3.1.2.2), encoded by TES1.
- 3-oxohexacosanoyl-CoA + CoA => acetyl-CoA + tetracosanoyl-CoA in the peroxisome. acetyl-CoA C-acyltransferase (tetracosanoyl-CoA) (EC 2.3.1.16), encoded by POT1.
- oxygen + tetracosanoyl-CoA => hydrogen peroxide + trans-tetracos-2-enoyl-CoA in the peroxisome. acyl-CoA oxidase (tetracosanoyl-CoA) (EC 1.3.3.6), encoded by POX1.
- 3-oxopalmitoyl-CoA + CoA => acetyl-CoA + myristoyl-CoA in the peroxisome. acetyl-CoA C-acyltransferase (myristoyl-CoA) (EC 2.3.1.16), encoded by POT1.
- myristoyl-CoA + oxygen => hydrogen peroxide + trans-tetradec-2-enoyl-CoA in the peroxisome. acyl-CoA oxidase (tetradecanoyl-CoA) (EC 1.3.3.6), encoded by POX1.
- H2O + myristoyl-CoA => CoA + H+ + myristate in the peroxisome. peroxisomal acyl-CoA thioesterase (EC 3.1.2.2), encoded by TES1.
- 3-oxotetradecanoyl-CoA + CoA => acetyl-CoA + lauroyl-CoA in the peroxisome. acetyl-CoA C-acyltransferase (lauroyl-CoA) (EC 2.3.1.16), encoded by POT1.
- lauroyl-CoA + oxygen => hydrogen peroxide + trans-dodec-2-enoyl-CoA in the peroxisome. acyl-CoA oxidase (dodecanoyl-CoA) (EC 1.3.3.6), encoded by POX1.
- H2O + lauroyl-CoA => CoA + H+ + laurate in the peroxisome. peroxisomal acyl-CoA thioesterase (EC 3.1.2.2), encoded by TES1.
- 3-oxodecanoyl-CoA + CoA => acetyl-CoA + octanoyl-CoA in the peroxisome. acetyl-CoA C-acyltransferase (octanoyl-CoA) (EC 2.3.1.16), encoded by POT1.
- H2O + octanoyl-CoA => CoA + H+ + octanoate in the peroxisome. peroxisomal acyl-CoA thioesterase (EC 3.1.2.2), encoded by TES1.
- octanoyl-CoA + oxygen => hydrogen peroxide + trans-oct-2-enoyl-CoA in the peroxisome. acyl-CoA oxidase (octanoyl-CoA) (EC 1.3.3.6), encoded by POX1.
- 3-oxolauroyl-CoA + CoA => acetyl-CoA + decanoyl-CoA in the peroxisome. acetyl-CoA C-acyltransferase (decanoyl-CoA) (EC 2.3.1.16), encoded by POT1.
- decanoyl-CoA + oxygen => hydrogen peroxide + trans-dec-2-enoyl-CoA in the peroxisome. acyl-CoA oxidase (decanoyl-CoA) (EC 1.3.3.6), encoded by POX1.
- decanoyl-CoA + H2O => CoA + decanoate + H+ in the peroxisome. peroxisomal acyl-CoA thioesterase (EC 3.1.2.2), encoded by TES1.
- hexacosanoyl-CoA + oxygen => hydrogen peroxide + trans-hexacos-2-enoyl-CoA in the peroxisome. acyl-CoA oxidase (hexacosanoyl-CoA) (EC 1.3.3.6), encoded by POX1.
- H+ + NADPH + acetoacetyl-ACP => NADP(+) + 3-hydroxybutanoyl-ACP in the mitochondrion. 3-oxoacyl-ACP reductase (3-hydroxybutanoyl-ACP) (EC 1.1.1.100), encoded by OAR1.
- H+ + NADPH + 3-oxo-hexanoyl-ACP => NADP(+) + 3-hydroxyhexanoyl-ACP in the mitochondrion. 3-oxoacyl-ACP reductase (3-hydroxyhexanoyl-ACP) (EC 1.1.1.100), encoded by OAR1.
- H+ + NADPH + 3-oxo-octanoyl-ACP => NADP(+) + 3-hydroxyoctanoyl-ACP in the mitochondrion. 3-oxoacyl-ACP reductase (3-hydroxyoctanoyl-ACP) (EC 1.1.1.100), encoded by OAR1.
- (S)-3-hydroxytetradecanoyl-CoA <=> H2O + trans-tetradec-2-enoyl-CoA in the endoplasmic reticulum membrane. B-hydroxyacyl-CoA dehydratase (trans-tetradec-2-enoyl-CoA) (EC 4.2.1.134), encoded by PHS1.
- H+ + NADPH + trans-tetradec-2-enoyl-CoA => myristoyl-CoA + NADP(+) in the endoplasmic reticulum membrane. trans-2-enoyl-CoA reductase (n-C14:0CoA) (EC 1.3.1.93), encoded by TSC13.
- (S)-3-hydroxypalmitoyl-CoA <=> H2O + trans-hexadec-2-enoyl-CoA in the endoplasmic reticulum membrane. B-hydroxyacyl-CoA dehydratase (trans-hexadec-2-enoyl-CoA) (EC 4.2.1.134), encoded by PHS1.
- H+ + NADPH + trans-hexadec-2-enoyl-CoA => palmitoyl-CoA + NADP(+) in the endoplasmic reticulum membrane. trans-2-enoyl-CoA reductase (n-C16:0CoA) (EC 1.3.1.93), encoded by TSC13.
- H+ + palmitoyl-CoA + oxygen + NADH => 2 H2O + palmitoleoyl-CoA(4-) + NAD in the endoplasmic reticulum membrane. palmitoyl-CoA desaturase (n-C16:0CoA -> n-C16:1CoA), ER membrane (EC 1.14.19.1), encoded by OLE1.
- 3-hydroxyoctadecanoyl-CoA <=> H2O + trans-octadec-2-enoyl-CoA in the endoplasmic reticulum membrane. B-hydroxyacyl-CoA dehydratase (trans-octadec-2-enoyl-CoA) (EC 4.2.1.134), encoded by PHS1.
- H+ + NADPH + trans-octadec-2-enoyl-CoA => stearoyl-CoA + NADP(+) in the endoplasmic reticulum membrane. trans-2-enoyl-CoA reductase (n-C18:0CoA) (EC 1.3.1.93), encoded by TSC13.
- malonyl-CoA + H+ + stearoyl-CoA => CO2 + CoA + 3-oxoicosanoyl-CoA in the endoplasmic reticulum membrane. elongase II or III (3-oxoicosanoyl-CoA) (EC 2.3.1.199), encoded by ELO3.
- H+ + stearoyl-CoA + oxygen + NADH => 2 H2O + NAD + oleoyl-CoA in the endoplasmic reticulum membrane. stearoyl-CoA desaturase (n-C18:0CoA -> n-C18:1CoA), ER membrane (EC 1.14.19.1), encoded by OLE1.
- 3-hydroxyicosanoyl-CoA <=> H2O + trans-icos-2-enoyl-CoA in the endoplasmic reticulum membrane. B-hydroxyacyl-CoA dehydratase (trans-icos-2-enoyl-CoA) (EC 4.2.1.134), encoded by PHS1.
- H+ + NADPH + trans-icos-2-enoyl-CoA => icosanoyl-CoA + NADP(+) in the endoplasmic reticulum membrane. trans-2-enoyl-CoA reductase (n-C20:0CoA) (EC 1.3.1.93), encoded by TSC13.
- malonyl-CoA + H+ + icosanoyl-CoA => CO2 + CoA + 3-oxodocosanoyl-CoA in the endoplasmic reticulum membrane. elongase II or III (3-oxodocosanoyl-CoA) (EC 2.3.1.199), encoded by ELO3.
- 3-hydroxydocosanoyl-CoA <=> H2O + trans-docos-2-enoyl-CoA in the endoplasmic reticulum membrane. B-hydroxyacyl-CoA dehydratase (trans-docos-2-enoyl-CoA) (EC 4.2.1.134), encoded by PHS1.
- H+ + NADPH + trans-docos-2-enoyl-CoA => docosanoyl-CoA + NADP(+) in the endoplasmic reticulum membrane. trans-2-enoyl-CoA reductase (n-C22:0CoA) (EC 1.3.1.93), encoded by TSC13.
- malonyl-CoA + H+ + docosanoyl-CoA => CO2 + CoA + 3-oxotetracosanoyl-CoA in the endoplasmic reticulum membrane. elongase II or III (3-oxotetracosanoyl-CoA) (EC 2.3.1.199), encoded by ELO3.
- 3-hydroxytetracosanoyl-CoA <=> H2O + trans-tetracos-2-enoyl-CoA in the endoplasmic reticulum membrane. B-hydroxyacyl-CoA dehydratase (trans-tetracos-2-enoyl-CoA) (EC 4.2.1.134), encoded by PHS1.
- H+ + NADPH + trans-tetracos-2-enoyl-CoA => tetracosanoyl-CoA + NADP(+) in the endoplasmic reticulum membrane. trans-2-enoyl-CoA reductase (n-C24:0CoA) (EC 1.3.1.93), encoded by TSC13.
- malonyl-CoA + H+ + tetracosanoyl-CoA => CO2 + CoA + 3-oxohexacosanoyl-CoA in the endoplasmic reticulum membrane. elongase III (3-oxohexacosanoyl-CoA) (EC 2.3.1.199), encoded by ELO3.
- (S)-3-hydroxyhexacosanoyl-CoA <=> H2O + trans-hexacos-2-enoyl-CoA in the endoplasmic reticulum membrane. B-hydroxyacyl-CoA dehydratase (trans-hexacos-2-enoyl-CoA) (EC 4.2.1.134), encoded by PHS1.
- H+ + NADPH + trans-hexacos-2-enoyl-CoA => NADP(+) + hexacosanoyl-CoA in the endoplasmic reticulum membrane. trans-2-enoyl-CoA reductase (n-C26:0CoA) (EC 1.3.1.93), encoded by TSC13.
- H2O + palmitoleoyl-CoA(4-) => CoA + H+ + palmitoleate in the peroxisome. peroxisomal acyl-CoA thioesterase (16:1) (EC 3.1.2.2), encoded by TES1.
- H2O + oleoyl-CoA => CoA + H+ + oleate in the peroxisome. peroxisomal acyl-CoA thioesterase (18:1) (EC 3.1.2.2), encoded by TES1.
- oxygen + palmitoleoyl-CoA(4-) => hydrogen peroxide + trans-2,cis-9-hexadecadienoyl-CoA in the peroxisome. acyl-CoA oxidase (palmitoleoyl-CoA) (EC 1.3.3.6), encoded by POX1.
- oleoyl-CoA + oxygen => hydrogen peroxide + trans-2,cis-9-octadecadienoyl-CoA in the peroxisome. acyl-CoA oxidase (oleoyl-CoA) (EC 1.3.3.6), encoded by POX1.
- CoA + acetoacetyl-CoA => 2 acetyl-CoA in the peroxisome. acetyl-CoA C-acyltransferase (acetyl-CoA) (EC 2.3.1.16), encoded by POT1.
- CoA + 3-oxohexanoyl-CoA => acetyl-CoA + butanoyl-CoA in the peroxisome. acetyl-CoA C-acyltransferase (butanoyl-CoA) (EC 2.3.1.16), encoded by POT1.
- H2O + butanoyl-CoA => CoA + H+ + butyrate in the peroxisome. peroxisomal acyl-CoA thioesterase (4:0) (EC 3.1.2.2), encoded by TES1.
- oxygen + butanoyl-CoA => hydrogen peroxide + but-2-enoyl-CoA in the peroxisome. acyl-CoA oxidase (butanoyl-CoA) (EC 1.3.3.6), encoded by POX1.
- CoA + 3-oxooctanoyl-CoA => acetyl-CoA + hexanoyl-CoA in the peroxisome. acetyl-CoA C-acyltransferase (hexanoyl-CoA) (EC 2.3.1.16), encoded by POT1.
- H2O + hexanoyl-CoA => CoA + H+ + hexanoate in the peroxisome. peroxisomal acyl-CoA thioesterase (6:0) (EC 3.1.2.2), encoded by TES1.
- oxygen + hexanoyl-CoA => hydrogen peroxide + trans-hex-2-enoyl-CoA in the peroxisome. acyl-CoA oxidase (hexanoyl-CoA) (EC 1.3.3.6), encoded by POX1.
- CoA + 3-oxoicosanoyl-CoA => acetyl-CoA + stearoyl-CoA in the peroxisome. acetyl-CoA C-acyltransferase (stearoyl-CoA) (EC 2.3.1.16), encoded by POT1.
- oxygen + stearoyl-CoA => hydrogen peroxide + trans-octadec-2-enoyl-CoA in the peroxisome. acyl-CoA oxidase (octadecanoyl-CoA) (EC 1.3.3.6), encoded by POX1.
- H2O + stearoyl-CoA => CoA + H+ + stearate in the peroxisome. peroxisomal acyl-CoA thioesterase (EC 3.1.2.2), encoded by TES1.
- CoA + 3-oxodocosanoyl-CoA => acetyl-CoA + icosanoyl-CoA in the peroxisome. acetyl-CoA C-acyltransferase (icosanoyl-CoA) (EC 2.3.1.16), encoded by POT1.
- oxygen + icosanoyl-CoA => hydrogen peroxide + trans-icos-2-enoyl-CoA in the peroxisome. acyl-CoA oxidase (icosanoyl-CoA) (EC 1.3.3.6), encoded by POX1.
- CoA + 3-oxotetracosanoyl-CoA => acetyl-CoA + docosanoyl-CoA in the peroxisome. acetyl-CoA C-acyltransferase (docosanoyl-CoA) (EC 2.3.1.16), encoded by POT1.
- oxygen + docosanoyl-CoA => hydrogen peroxide + trans-docos-2-enoyl-CoA in the peroxisome. acyl-CoA oxidase (docosanoyl-CoA) (EC 1.3.3.6), encoded by POX1.
- CoA + 3-oxo-cis-hexadec-9-enoyl-CoA => acetyl-CoA + cis-tetradec-7-enoyl-CoA in the peroxisome. acetyl-CoA C-acyltransferase (cis-tetradec-7-enoyl-CoA) (EC 2.3.1.16), encoded by POT1.
- oxygen + cis-tetradec-7-enoyl-CoA => hydrogen peroxide + trans-2,cis-7-tetradecadienoyl-CoA in the peroxisome. acyl-CoA oxidase (cis-tetradec-7-enoyl-CoA) (EC 1.3.3.6), encoded by POX1.
- CoA + 3-oxo-cis-tetradec-7-enoyl-CoA => acetyl-CoA + cis-dodec-5-enoyl-CoA in the peroxisome. acetyl-CoA C-acyltransferase (cis-dodec-5-enoyl-CoA) (EC 2.3.1.16), encoded by POT1.
- oxygen + cis-dodec-5-enoyl-CoA => hydrogen peroxide + trans-2,cis-5-dodecadienoyl-CoA in the peroxisome. acyl-CoA oxidase (cis-dodec-5-enoyl-CoA) (EC 1.3.3.6), encoded by POX1.
- CoA + 3-oxo-cis-dodec-5-enoyl-CoA => acetyl-CoA + cis-dec-3-enoyl-CoA in the peroxisome. acetyl-CoA C-acyltransferase (cis-dec-3-enoyl-CoA) (EC 2.3.1.16), encoded by POT1.
- CoA + 3-oxo-cis-octadec-9-enoyl-CoA => acetyl-CoA + cis-hexadec-7-enoyl-CoA in the peroxisome. acetyl-CoA C-acyltransferase (cis-hexadec-7-enoyl-CoA) (EC 2.3.1.16), encoded by POT1.
- oxygen + cis-hexadec-7-enoyl-CoA => hydrogen peroxide + trans-2,cis-7-hexadecadienoyl-CoA in the peroxisome. acyl-CoA oxidase (cis-hexadec-7-enoyl-CoA) (EC 1.3.3.6), encoded by POX1.
- CoA + 3-oxo-cis-hexadec-7-enoyl-CoA => acetyl-CoA + cis-tetradec-5-enoyl-CoA in the peroxisome. acetyl-CoA C-acyltransferase (cis-tetradec-5-enoyl-CoA) (EC 2.3.1.16), encoded by POT1.
- oxygen + cis-tetradec-5-enoyl-CoA => hydrogen peroxide + trans-2,cis-5-tetradecadienoyl-CoA in the peroxisome. acyl-CoA oxidase (cis-tetradec-5-enoyl-CoA) (EC 1.3.3.6), encoded by POX1.
- CoA + 3-oxo-cis-tetradec-5-enoyl-CoA => acetyl-CoA + cis-dodec-3-enoyl-CoA in the peroxisome. acetyl-CoA C-acyltransferase (cis-dodec-3-enoyl-CoA) (EC 2.3.1.16), encoded by POT1.

Genes: POT1, POX1, TES1, OAR1, ELO3, PHS1, TSC13, OLE1

Subsystem: Biosynthesis of unsaturated fatty acids